Protein lipoylation via endogenous pathway in Rehaibacterium terrae

Class: Protein modification. Proteins placed by automatic annotation (unreviewed entries).

Sub-pathway: protein N(6)-(lipoyl)lysine from octanoyl-[acyl-carrier-protein]
Step 1 of 2: lipoyl(octanoyl) transferase (EC 2.3.1.181). Genes: lipB (HNQ58_000675, A0A7W7XYK2)
  octanoyl-[ACP] + L-lysyl-[protein] = N(6)-octanoyl-L-lysyl-[protein] + holo-[ACP] + H(+) [RHEA:17665]
Step 2 of 2: lipoyl synthase (EC 2.8.1.8). Genes: lipA (HNQ58_000674, A0A7W7XYK3)
  [[Fe-S] cluster scaffold protein carrying a second [4Fe-4S](2+) cluster] + N(6)-octanoyl-L-lysyl-[protein] + 2 oxidized [2Fe-2S]-[ferredoxin] + 2 S-adenosyl-L-methionine + 4 H(+) = [[Fe-S] cluster scaffold protein] + N(6)-[(R)-dihydrolipoyl]-L-lysyl-[protein] + 4 Fe(3+) + 2 hydrogen sulfide + 2 5'-deoxyadenosine + 2 L-methionine + 2 reduced [2Fe-2S]-[ferredoxin] [RHEA:16585]
